A KEGG organism pathway
Organism: Hemiscyllium ocellatum (epaulette shark) (Eukaryotes > Animals > other Vertebrates > Cartilaginous fishes)
Derived from the reference map by orthology, which does not show that the pathway is active here.

## Reaction sequence 1
(1) Acyl-CoA + Acetyl-CoA => 3-Oxoacyl-CoA. Acyl-CoA + Acetyl-CoA <=> CoA + 3-Oxoacyl-CoA (R00391, EC 2.3.1.16). Catalysed by acetyl-CoA acyltransferase 2: acaa2 (132832136); acetyl-CoA acyltransferase: hadhb (132835048).
(2) 3-Oxoacyl-CoA <=> (3S)-3-Hydroxyacyl-CoA. (3S)-3-Hydroxyacyl-CoA + NAD+ <=> 3-Oxoacyl-CoA + NADH + H+ (R01778, EC 1.1.1.211, 1.1.1.35). Catalysed by 3-hydroxyacyl-CoA dehydrogenase: hadh (132833228); enoyl-CoA hydratase / long-chain 3-hydroxyacyl-CoA dehydrogenase: 132835039.
(3) (3S)-3-Hydroxyacyl-CoA <=> trans-2,3-Dehydroacyl-CoA. (3S)-3-Hydroxyacyl-CoA <=> trans-2,3-Dehydroacyl-CoA + H2O (R02685, EC 4.2.1.17). Catalysed by enoyl-CoA hydratase: echs1 (132834933); enoyl-CoA hydratase / long-chain 3-hydroxyacyl-CoA dehydrogenase: 132835039.
(4) trans-2,3-Dehydroacyl-CoA => Acyl-CoA. Acyl-CoA + NADP+ <=> trans-2,3-Dehydroacyl-CoA + NADPH + H+ (R07162, EC 1.3.1.38). Catalysed by mitochondrial enoyl-[acyl-carrier protein] reductase / trans-2-enoyl-CoA reductase: 132829885.
(5) From the substrate of step 1: Butanoyl-CoA + Acetyl-CoA => 3-Oxohexanoyl-CoA. Acetyl-CoA + Butanoyl-CoA <=> CoA + 3-Oxohexanoyl-CoA (R01177, EC 2.3.1.16). Catalysed by acetyl-CoA acyltransferase 2: acaa2; acetyl-CoA acyltransferase: hadhb.
(6) 3-Oxohexanoyl-CoA <=> (S)-Hydroxyhexanoyl-CoA. (S)-Hydroxyhexanoyl-CoA + NAD+ <=> 3-Oxohexanoyl-CoA + NADH + H+ (R04748, EC 1.1.1.211, 1.1.1.35). Catalysed by 3-hydroxyacyl-CoA dehydrogenase: hadh; enoyl-CoA hydratase / long-chain 3-hydroxyacyl-CoA dehydrogenase: 132835039.
(7) (S)-Hydroxyhexanoyl-CoA <=> trans-Hex-2-enoyl-CoA. (S)-Hydroxyhexanoyl-CoA <=> trans-Hex-2-enoyl-CoA + H2O (R04749, EC 4.2.1.17). Catalysed by enoyl-CoA hydratase: echs1; enoyl-CoA hydratase / long-chain 3-hydroxyacyl-CoA dehydrogenase: 132835039.
(8) trans-Hex-2-enoyl-CoA => Hexanoyl-CoA. trans-Hex-2-enoyl-CoA + NADPH + H+ <=> Hexanoyl-CoA + NADP+ (R06985, EC 1.3.1.38). Catalysed by mitochondrial enoyl-[acyl-carrier protein] reductase / trans-2-enoyl-CoA reductase: 132829885.
(9) Hexanoyl-CoA + Acetyl-CoA => 3-Oxooctanoyl-CoA. Hexanoyl-CoA + Acetyl-CoA <=> CoA + 3-Oxooctanoyl-CoA (R04747, EC 2.3.1.16). Catalysed by acetyl-CoA acyltransferase 2: acaa2; acetyl-CoA acyltransferase: hadhb.
(10) 3-Oxooctanoyl-CoA <=> (S)-3-Hydroxyoctanoyl-CoA. (S)-3-Hydroxyoctanoyl-CoA + NAD+ <=> 3-Oxooctanoyl-CoA + NADH + H+ (R04745, EC 1.1.1.211, 1.1.1.35). Catalysed by 3-hydroxyacyl-CoA dehydrogenase: hadh; enoyl-CoA hydratase / long-chain 3-hydroxyacyl-CoA dehydrogenase: 132835039.
(11) (S)-3-Hydroxyoctanoyl-CoA <=> trans-Oct-2-enoyl-CoA. (S)-3-Hydroxyoctanoyl-CoA <=> trans-Oct-2-enoyl-CoA + H2O (R04746, EC 4.2.1.17). Catalysed by enoyl-CoA hydratase: echs1; enoyl-CoA hydratase / long-chain 3-hydroxyacyl-CoA dehydrogenase: 132835039.
(12) trans-Oct-2-enoyl-CoA => Octanoyl-CoA. Octanoyl-CoA + NADP+ <=> trans-Oct-2-enoyl-CoA + NADPH + H+ (R03776, EC 1.3.1.38). Catalysed by mitochondrial enoyl-[acyl-carrier protein] reductase / trans-2-enoyl-CoA reductase: 132829885.
(13) Octanoyl-CoA + Acetyl-CoA => 3-Oxodecanoyl-CoA. Octanoyl-CoA + Acetyl-CoA <=> CoA + 3-Oxodecanoyl-CoA (R03778, EC 2.3.1.16). Catalysed by acetyl-CoA acyltransferase 2: acaa2; acetyl-CoA acyltransferase: hadhb.
(14) 3-Oxodecanoyl-CoA <=> (S)-Hydroxydecanoyl-CoA. (S)-Hydroxydecanoyl-CoA + NAD+ <=> 3-Oxodecanoyl-CoA + NADH + H+ (R04743, EC 1.1.1.211, 1.1.1.35). Catalysed by 3-hydroxyacyl-CoA dehydrogenase: hadh; enoyl-CoA hydratase / long-chain 3-hydroxyacyl-CoA dehydrogenase: 132835039.
(15) (S)-Hydroxydecanoyl-CoA <=> trans-Dec-2-enoyl-CoA. (S)-Hydroxydecanoyl-CoA <=> trans-Dec-2-enoyl-CoA + H2O (R04744, EC 4.2.1.17). Catalysed by enoyl-CoA hydratase: echs1; enoyl-CoA hydratase / long-chain 3-hydroxyacyl-CoA dehydrogenase: 132835039.
(16) trans-Dec-2-enoyl-CoA => Decanoyl-CoA. Decanoyl-CoA + NADP+ <=> trans-Dec-2-enoyl-CoA + NADPH + H+ (R04753, EC 1.3.1.38). Catalysed by mitochondrial enoyl-[acyl-carrier protein] reductase / trans-2-enoyl-CoA reductase: 132829885.
(17) Decanoyl-CoA + Acetyl-CoA => 3-Oxododecanoyl-CoA. Decanoyl-CoA + Acetyl-CoA <=> CoA + 3-Oxododecanoyl-CoA (R04742, EC 2.3.1.16). Catalysed by acetyl-CoA acyltransferase 2: acaa2; acetyl-CoA acyltransferase: hadhb.
(18) 3-Oxododecanoyl-CoA <=> (S)-3-Hydroxydodecanoyl-CoA. (S)-3-Hydroxydodecanoyl-CoA + NAD+ <=> 3-Oxododecanoyl-CoA + NADH + H+ (R04741, EC 1.1.1.211, 1.1.1.35). Catalysed by 3-hydroxyacyl-CoA dehydrogenase: hadh; enoyl-CoA hydratase / long-chain 3-hydroxyacyl-CoA dehydrogenase: 132835039.
(19) (S)-3-Hydroxydodecanoyl-CoA <=> 2-trans-Dodecenoyl-CoA. (S)-3-Hydroxydodecanoyl-CoA <=> 2-trans-Dodecenoyl-CoA + H2O (R04170, EC 4.2.1.17). Catalysed by enoyl-CoA hydratase: echs1; enoyl-CoA hydratase / long-chain 3-hydroxyacyl-CoA dehydrogenase: 132835039.
(20) 2-trans-Dodecenoyl-CoA => Lauroyl-CoA. Lauroyl-CoA + NADP+ <=> 2-trans-Dodecenoyl-CoA + NADPH + H+ (R03856, EC 1.3.1.38). Catalysed by mitochondrial enoyl-[acyl-carrier protein] reductase / trans-2-enoyl-CoA reductase: 132829885.
(21) Lauroyl-CoA + Acetyl-CoA => 3-Oxotetradecanoyl-CoA. Lauroyl-CoA + Acetyl-CoA <=> CoA + 3-Oxotetradecanoyl-CoA (R03858, EC 2.3.1.16). Catalysed by acetyl-CoA acyltransferase 2: acaa2; acetyl-CoA acyltransferase: hadhb.
(22) 3-Oxotetradecanoyl-CoA <=> (S)-3-Hydroxytetradecanoyl-CoA. (S)-3-Hydroxytetradecanoyl-CoA + NAD+ <=> 3-Oxotetradecanoyl-CoA + NADH (R04739, EC 1.1.1.211, 1.1.1.35). Catalysed by 3-hydroxyacyl-CoA dehydrogenase: hadh; enoyl-CoA hydratase / long-chain 3-hydroxyacyl-CoA dehydrogenase: 132835039.
(23) (S)-3-Hydroxytetradecanoyl-CoA <=> trans-Tetradec-2-enoyl-CoA. (S)-3-Hydroxytetradecanoyl-CoA <=> trans-Tetradec-2-enoyl-CoA + H2O (R04740, EC 4.2.1.17). Catalysed by enoyl-CoA hydratase: echs1; enoyl-CoA hydratase / long-chain 3-hydroxyacyl-CoA dehydrogenase: 132835039.
(24) trans-Tetradec-2-enoyl-CoA => Tetradecanoyl-CoA. Tetradecanoyl-CoA + NADP+ <=> trans-Tetradec-2-enoyl-CoA + NADPH + H+ (R03989, EC 1.3.1.38). Catalysed by mitochondrial enoyl-[acyl-carrier protein] reductase / trans-2-enoyl-CoA reductase: 132829885.
(25) Tetradecanoyl-CoA + Acetyl-CoA => 3-Oxopalmitoyl-CoA. Tetradecanoyl-CoA + Acetyl-CoA <=> CoA + 3-Oxopalmitoyl-CoA (R03991, EC 2.3.1.16). Catalysed by acetyl-CoA acyltransferase 2: acaa2; acetyl-CoA acyltransferase: hadhb.
(26) 3-Oxopalmitoyl-CoA <=> (S)-3-Hydroxyhexadecanoyl-CoA. (S)-3-Hydroxyhexadecanoyl-CoA + NAD+ <=> 3-Oxopalmitoyl-CoA + NADH + H+ (R04737, EC 1.1.1.211, 1.1.1.35). Catalysed by 3-hydroxyacyl-CoA dehydrogenase: hadh; enoyl-CoA hydratase / long-chain 3-hydroxyacyl-CoA dehydrogenase: 132835039.
(27) (S)-3-Hydroxyhexadecanoyl-CoA <=> trans-Hexadec-2-enoyl-CoA. (S)-3-Hydroxyhexadecanoyl-CoA <=> trans-Hexadec-2-enoyl-CoA + H2O (R04738, EC 4.2.1.17). Catalysed by enoyl-CoA hydratase: echs1; enoyl-CoA hydratase / long-chain 3-hydroxyacyl-CoA dehydrogenase: 132835039.
(28) trans-Hexadec-2-enoyl-CoA => Palmitoyl-CoA. Palmitoyl-CoA + NADP+ <=> trans-Hexadec-2-enoyl-CoA + NADPH + H+ (R01278, EC 1.3.1.38). Catalysed by mitochondrial enoyl-[acyl-carrier protein] reductase / trans-2-enoyl-CoA reductase: 132829885.

## Further reactions
* Palmitoyl-CoA => Hexadecanoic acid. Palmitoyl-CoA + H2O <=> CoA + Hexadecanoic acid (R01274, EC 3.1.2.2, 3.1.2.22). Catalysed by acyl-coenzyme A thioesterase 1/2/4: 132817840, 132817842, 132818174; palmitoyl-protein thioesterase: 132829854, ppt1 (132830009), 132832814; acyl-coenzyme A thioesterase 7: acot7 (132833625).
* Malonyl-CoA + Very-long-chain acyl-CoA => Very-long-chain 3-oxoacyl-CoA. Very-long-chain acyl-CoA + Malonyl-CoA <=> Very-long-chain 3-oxoacyl-CoA + CO2 + CoA (R10825, EC 2.3.1.199). Catalysed by elongation of very long chain fatty acids protein 6: 132816760, 132834980; elongation of very long chain fatty acids protein 2: elovl2 (132832142); elongation of very long chain fatty acids protein 5: elovl5 (132834208); elongation of very long chain fatty acids protein 1: 132819150; elongation of very long chain fatty acids protein 4: 132819124, elovl4a (132831509), 132835019; elongation of very long chain fatty acids protein 7: elovl7a (132815031).
* Very-long-chain 3-oxoacyl-CoA => Very-long-chain (3R)-3-hydroxyacyl-CoA. Very-long-chain (3R)-3-hydroxyacyl-CoA + NADP+ <=> Very-long-chain 3-oxoacyl-CoA + NADPH + H+ (R10826, EC 1.1.1.330). Catalysed by 17beta-estradiol 17-dehydrogenase / very-long-chain 3-oxoacyl-CoA reductase: 132824494, 132835198.
* Very-long-chain (3R)-3-hydroxyacyl-CoA => Very-long-chain trans-2,3-dehydroacyl-CoA. Very-long-chain (3R)-3-hydroxyacyl-CoA <=> Very-long-chain trans-2,3-dehydroacyl-CoA + H2O (R10827, EC 4.2.1.134). Catalysed by very-long-chain (3R)-3-hydroxyacyl-CoA dehydratase: hacd1 (132816112), hacd2 (132817730), hacd4 (132825647), hacd3 (132834372).
* Very-long-chain trans-2,3-dehydroacyl-CoA => Long-chain acyl-CoA. Very-long-chain acyl-CoA + NADP+ <=> Very-long-chain trans-2,3-dehydroacyl-CoA + NADPH + H+ (R10828, EC 1.3.1.93). Catalysed by very-long-chain enoyl-CoA reductase: 132818831, tecrb (132835901).
* Long-chain acyl-CoA => Long-chain fatty acid. Long-chain acyl-CoA + H2O <=> Long-chain fatty acid + CoA (R09450, EC 3.1.2.2). Catalysed by acyl-coenzyme A thioesterase 1/2/4: 132817840, 132817842, 132818174; acyl-coenzyme A thioesterase 7: acot7; acyl-coenzyme A thioesterase MBLAC2: mblac2 (132827493).

Name of this pathway: Fatty acid elongation - Hemiscyllium ocellatum (epaulette shark)
KEGG pathway hoc00062
Class: Metabolism > Lipid metabolism

## Modules complete in this genome
* Fatty acid elongation in endoplasmic reticulum (M00415)
* Fatty acid elongation in mitochondria (M00085)
